Starch and sucrose metabolism - Streptomyces lincolnensis
KEGG pathway sls00500
Organism: Streptomyces lincolnensis (Prokaryotes > Bacteria > Actinomycetota > Streptomyces)
Projected from a reference pathway through KEGG orthologs, so not all of it need apply to this organism.
Class: Metabolism > Carbohydrate metabolism

Trehalose biosynthesis, D-glucose-1P => trehalose (module M00565, partly present):
(1) D-Glucose 1-phosphate => ADP-glucose. ATP + D-Glucose 1-phosphate <=> Diphosphate + ADP-glucose (R00948, EC 2.7.7.27). Catalysed by glucose-1-phosphate adenylyltransferase: SLINC_7344.
(2) ADP-glucose => Amylose. Reaction R02421. No gene is listed for this step.
(3) Amylose <=> Starch (R02110, EC 2.4.1.18). Catalysed by 1,4-alpha-glucan branching enzyme: SLINC_0425, SLINC_5859.
(4) Starch => Maltodextrin. Starch + n H2O <=> (n+1) Maltodextrin (R11261, EC 3.2.1.68). Catalysed by isoamylase: SLINC_0419, SLINC_5877, SLINC_6560.
(5) Maltodextrin <=> 1-alpha-D-[(1->4)-alpha-D-Glucosyl](n-1)-alpha-D-glucopyranoside (R01824, EC 5.4.99.15). Catalysed by (1->4)-alpha-D-glucan 1-alpha-D-glucosylmutase: SLINC_6559.
(6) 1-alpha-D-[(1->4)-alpha-D-Glucosyl](n-1)-alpha-D-glucopyranoside => alpha,alpha-Trehalose. 1-alpha-D-[(1->4)-alpha-D-Glucosyl](n-1)-alpha-D-glucopyranoside + H2O <=> alpha,alpha-Trehalose + Maltodextrin (R11256, EC 3.2.1.141). Catalysed by maltooligosyltrehalose trehalohydrolase: SLINC_6554.

Glycogen degradation, glycogen => glucose-6P (module M00855, partly present):
(1) Starch => D-Glucose 1-phosphate. Starch + Orthophosphate <=> Amylose + D-Glucose 1-phosphate (R02111, EC 2.4.1.1). Catalysed by glycogen phosphorylase: SLINC_5864; 4-alpha-glucanotransferase: SLINC_3073.
(2) D-Glucose 1-phosphate <=> D-Glucose 6-phosphate (R08639, EC 5.4.2.2). Catalysed by phosphoglucomutase: SLINC_8064.

Further reactions:
D-Glucose 1-phosphate => UDP-glucose. UTP + D-Glucose 1-phosphate <=> Diphosphate + UDP-glucose (R00289, EC 2.7.7.9). Catalysed by UTP--glucose-1-phosphate uridylyltransferase: SLINC_1504, SLINC_3614, SLINC_7534.
D-Glucose 1-phosphate => CDP-glucose. CTP + D-Glucose 1-phosphate <=> Diphosphate + CDP-glucose (R00956, EC 2.7.7.33). Catalysed by glucose-1-phosphate cytidylyltransferase: SLINC_8151.
D-Glucose => D-Glucose 6-phosphate. ATP + D-Glucose <=> ADP + D-Glucose 6-phosphate (R00299, EC 2.7.1.2). Catalysed by glucokinase: SLINC_1150, SLINC_2457, SLINC_3867, SLINC_6516, SLINC_6794.
D-Glucose 6-phosphate <=> D-Fructose 6-phosphate (R00771, EC 5.3.1.9). Catalysed by glucose-6-phosphate isomerase: SLINC_2236, SLINC_7061.
UDP-glucose + D-Glucose 6-phosphate => alpha,alpha'-Trehalose 6-phosphate. UDP-glucose + alpha-D-Glucose 6-phosphate <=> UDP + alpha,alpha'-Trehalose 6-phosphate (R02737, EC 2.4.1.15). Catalysed by trehalose 6-phosphate synthase: SLINC_3863.
alpha,alpha'-Trehalose 6-phosphate => alpha,alpha-Trehalose. alpha,alpha'-Trehalose 6-phosphate + H2O <=> alpha,alpha-Trehalose + Orthophosphate (R02778, EC 3.1.3.12). Catalysed by trehalose 6-phosphate phosphatase: SLINC_3864.
alpha,alpha-Trehalose => alpha,alpha'-Trehalose 6-phosphate. alpha,alpha-Trehalose + Protein N(pi)-phospho-L-histidine <=> alpha,alpha'-Trehalose 6-phosphate + Protein histidine (R02780, EC 2.7.1.201). Catalysed by sugar PTS system EIIA component: SLINC_1571.
D-Glucose 1-phosphate + ADP-glucose => alpha-Maltose 1-phosphate. ADP-glucose + D-Glucose 1-phosphate <=> ADP + alpha-Maltose 1-phosphate (R11530, EC 2.4.1.342). Catalysed by alpha-maltose-1-phosphate synthase: SLINC_7343.
alpha-Maltose 1-phosphate => Amylose. alpha-Maltose 1-phosphate + Amylose(n) <=> Orthophosphate + Amylose(n+2) (R09994, EC 2.4.99.16). Catalysed by starch synthase (maltosyl-transferring): SLINC_0422, SLINC_5862.
Cellulose => Cellobiose. Cellulose + H2O <=> Cellulose + Cellobiose (R02886, EC 3.2.1.91). Catalysed by cellulose 1,4-beta-cellobiosidase: SLINC_6735, SLINC_6967.
Cellobiose => D-Glucose. Cellobiose + H2O <=> 2 D-Glucose (R00306, EC 3.2.1.21). Catalysed by beta-glucosidase: SLINC_1502, SLINC_2738, SLINC_3375, SLINC_5968, SLINC_6100, SLINC_6473, SLINC_6734, SLINC_8125; beta-glucosidase: SLINC_0194, SLINC_2922, SLINC_3224, SLINC_8188.
6-Phospho-beta-D-glucosyl-(1,4)-D-glucose => D-Glucose 6-phosphate + D-Glucose. 6-Phospho-beta-D-glucosyl-(1,4)-D-glucose + H2O <=> D-Glucose + D-Glucose 6-phosphate (R00839, EC 3.2.1.86). Catalysed by 6-phospho-beta-glucosidase: SLINC_3085, SLINC_7085.
Cellulose => Cellodextrin. Cellulose + H2O <=> Cellulose + Cellodextrin (R11307, EC 3.2.1.4). Catalysed by endoglucanase: SLINC_0697, SLINC_1637, SLINC_2814, SLINC_3259, SLINC_3798, SLINC_5805, SLINC_7720, SLINC_8278, SLINC_8286, SLINC_8289.
Cellodextrin => Cellobiose + D-Glucose. Cellodextrin + (n-2) H2O <=> (n-2) D-Glucose + Cellobiose (R02887, EC 3.2.1.21). Catalysed by beta-glucosidase: SLINC_1502, SLINC_2738, SLINC_3375, SLINC_5968, SLINC_6100, SLINC_6473, SLINC_6734, SLINC_8125; beta-glucosidase: SLINC_0194, SLINC_2922, SLINC_3224, SLINC_8188.
Cellodextrin <=> Cellobiose (R11308, EC 3.2.1.4, 3.2.1.91). Catalysed by endoglucanase: SLINC_0697, SLINC_1637, SLINC_2814, SLINC_3259, SLINC_3798, SLINC_5805, SLINC_7720, SLINC_8278, SLINC_8286, SLINC_8289; cellulose 1,4-beta-cellobiosidase: SLINC_6735, SLINC_6967.
Starch <=> Dextrin + Maltose (R02112, EC 3.2.1.1). Catalysed by alpha-amylase: SLINC_2556; maltose alpha-D-glucosyltransferase / alpha-amylase: SLINC_0423, SLINC_5861.
Maltose => D-Glucose. Maltose + H2O <=> 2 D-Glucose (R00028, EC 3.2.1.20). Catalysed by alpha-glucosidase: SLINC_0622, SLINC_1577, SLINC_2557, SLINC_4400, SLINC_4440, SLINC_8102.
Maltose <=> alpha,alpha-Trehalose (R01557, EC 5.4.99.16). Catalysed by maltose alpha-D-glucosyltransferase / alpha-amylase: SLINC_0423, SLINC_5861.
Maltose => Maltose 6'-phosphate. Protein N(pi)-phospho-L-histidine + Maltose <=> Protein histidine + Maltose 6'-phosphate (R04111, EC 2.7.1.208). Catalysed by sugar PTS system EIIA component: SLINC_1571.
Maltose => D-Glucose + Amylose. Amylose + n D-Glucose <=> n Maltose (R05196, EC 2.4.1.25). Catalysed by 4-alpha-glucanotransferase: SLINC_3073.
Maltose => alpha-Maltose 1-phosphate. ATP + Maltose <=> ADP + alpha-Maltose 1-phosphate (R09945, EC 2.7.1.175). Catalysed by maltokinase: SLINC_0424, SLINC_5860.
Maltodextrin => Maltose. Maltodextrin + H2O <=> Maltose (R11262, EC 3.2.1.1). Catalysed by alpha-amylase: SLINC_2556; maltose alpha-D-glucosyltransferase / alpha-amylase: SLINC_0423, SLINC_5861.
Sucrose => D-Glucose + D-Fructose. Sucrose + H2O <=> D-Fructose + D-Glucose (R00801, EC 3.2.1.20, 3.2.1.26). Catalysed by alpha-glucosidase: SLINC_0622, SLINC_1577, SLINC_2557, SLINC_4400, SLINC_4440, SLINC_8102; beta-fructofuranosidase: SLINC_0371, SLINC_8126.
D-Fructose => D-Fructose 6-phosphate. ATP + D-Fructose <=> ADP + D-Fructose 6-phosphate (R00760, EC 2.7.1.4). Catalysed by fructokinase: SLINC_2254, SLINC_8117.
Sucrose 6-phosphate => D-Fructose + D-Glucose 6-phosphate. Sucrose 6-phosphate + H2O <=> D-Fructose + D-Glucose 6-phosphate (R03921, EC 3.2.1.26). Catalysed by beta-fructofuranosidase: SLINC_0371, SLINC_8126.
Levan => Levanbiose. Levan + H2O <=> Levan + Levanbiose (R10784, EC 3.2.1.64). Catalysed by levanbiose-producing levanase: SLINC_0367.
beta-D-Glucoside => D-Glucose. beta-D-Glucoside + H2O <=> D-Glucose + ROH (R03527, EC 3.2.1.21). Catalysed by beta-glucosidase: SLINC_1502, SLINC_2738, SLINC_3375, SLINC_5968, SLINC_6100, SLINC_6473, SLINC_6734, SLINC_8125; beta-glucosidase: SLINC_0194, SLINC_2922, SLINC_3224, SLINC_8188.
